TCA cycle in Paremcibacter congregatus ZYLT

Genome GCF_006385135.1 (Alphaproteobacteria); 13 of 16 orthologous groups present.

- GltA, Citrate synthase (COG0372; EC 2.3.3.16): FIV45_RS10730 (WP_099472240.1, 438 aa)
- AcnA, Aconitase A (COG1048; EC 4.2.1.3): FIV45_RS16420 (WP_099473550.1, 895 aa)
- Icd, Isocitrate dehydrogenase (COG0538; EC 1.1.1.42): FIV45_RS13245 (WP_099475264.1, 404 aa)
- LeuB, Isocitrate dehydrogenase (COG0473; EC 1.1.1.42): FIV45_RS00295 (WP_099473957.1, 365 aa)
- SucA, 2-oxoglutarate dehydrogenase complex, dehydrogenase (E1) component (COG0567; EC 1.2.4.2): FIV45_RS00855 (WP_099474509.1, 980 aa)
- SucD, Succinyl-CoA synthetase, alpha subunit (COG0074; EC 6.2.1.5): FIV45_RS00850 (WP_099474441.1, 291 aa)
- SucC, Succinyl-CoA synthetase, beta subunit (COG0045; EC 6.2.1.5): FIV45_RS00845 (WP_099474443.1, 389 aa)
- SdhA, Succinate dehydrogenase, flavoprotein subunit (COG1053; EC 1.3.5.1): FIV45_RS00815 (WP_099474459.1, 595 aa)
- SdhB/FrdB, Succinate dehydrogenase, Fe-S protein subunit (COG0479; EC 1.3.5.1): FIV45_RS00820 (WP_099474456.1, 260 aa)
- TtdA, Fumarate hydratase class I, N-terminal domain (COG1951; EC 4.2.1.2): FIV45_RS01570 (WP_099472546.1, 536 aa)
- FumA, Fumarate hydratase class I, C-terminal domain (COG1838; EC 4.2.1.2): FIV45_RS01570 (WP_099472546.1, 536 aa)
- FumC, Fumarase hydratase, class II (COG0114; EC 4.2.1.2): FIV45_RS07390 (WP_235868126.1, 470 aa)
- Mdh, Malate dehydrogenase (COG0039; EC 1.1.1.37): FIV45_RS00840 (WP_099474445.1, 320 aa)
Not found in this genome: AcnB (COG1049), IcdM (COG2838), AllD (COG2055)
